Organism: Flavobacterium salmonis. Proteins placed by automatic annotation (unreviewed entries).

Sub-pathway: CTP from cytidine
Step 1 of 3: uridine/cytidine kinase (EC 2.7.1.48). Genes: FLAT13_02460 (A0A6V6YZC6)
  uridine + ATP = UMP + ADP + H(+) [RHEA:16825]
  cytidine + ATP = CMP + ADP + H(+) [RHEA:24674]

Pathway: CTP biosynthesis via salvage pathway (pyrimidine metabolism) in Flavobacterium salmonis.
